# Lipid metabolism > glycerolipid metabolism > phosphatidylethanolamine biosynthesis > mitochondrial phosphatidylserine decarboxylation pathway > phosphatidylserine-transfer-dependent route

Organism: Lotus japonicus
Source: MapMan bin assignment (MapMan store resource 543)

Lipid metabolism > glycerolipid metabolism > phosphatidylethanolamine biosynthesis > mitochondrial phosphatidylserine decarboxylation pathway > phosphatidylserine-transfer-dependent route > UPS2-Mdm35 phospholipid transfer complex (1):
lotjagi3g1v0288700

Identifier: 5.2.4.3.1
Parent bin: Lipid metabolism > glycerolipid metabolism > phosphatidylethanolamine biosynthesis > mitochondrial phosphatidylserine decarboxylation pathway
Child terms with annotated genes: Lipid metabolism > glycerolipid metabolism > phosphatidylethanolamine biosynthesis > mitochondrial phosphatidylserine decarboxylation pathway > phosphatidylserine-transfer-dependent route > UPS2-Mdm35 phospholipid transfer complex (1)
